# DNA replication - Pleomorphomonas sp. SM30
KEGG pathway pleo03030
Organism: Pleomorphomonas sp. SM30 (Prokaryotes > Bacteria > Alphaproteobacteria > Pleomorphomonas)
The steps and any description are KEGG's general ones. This genome's genes are matched to them by orthology.
Class: Genetic Information Processing > Replication and repair

Genes
- dnaQ (OHA_1_02994): DNA polymerase III subunit epsilon [K02342; EC 2.7.7.7]
- dnaE1 (OHA_1_01025): DNA polymerase III subunit alpha [K02337; EC 2.7.7.7]
- dnaX_2 (OHA_1_02939): DNA polymerase III subunit tau [K02343; EC 2.7.7.7]
- dnaX_1 (OHA_1_00831): DNA polymerase III subunit tau [K02341; EC 2.7.7.7]
- OHA_1_03007: DNA polymerase III subunit delta [K02340; EC 2.7.7.7]
- OHA_1_00871: DNA polymerase III subunit chi [K02339; EC 2.7.7.7]
- dnaN (OHA_1_03266): DNA polymerase III subunit beta [K02338; EC 2.7.7.7]
- dnaC (OHA_1_00931): replicative DNA helicase [K02314; EC 5.6.2.3]
- dnaG (OHA_1_02171): DNA primase [K02316; EC 2.7.7.101]
- ssb_2 (OHA_1_03965): single-stranded DNA-binding protein [K03111]
- ssb_1 (OHA_1_00516): single-stranded DNA-binding protein [K03111]
- rnhA (OHA_1_01823): ribonuclease HI [K03469; EC 3.1.26.4]
- rnhB (OHA_1_01780): ribonuclease HII [K03470; EC 3.1.26.4]
- polA (OHA_1_03197): DNA polymerase I [K02335; EC 2.7.7.7]
- ligA (OHA_1_04155): DNA ligase [K01972; EC 6.5.1.2]
